Alpha-ribazole biosynthesis in Pseudomonas prosekii

Class: Nucleoside biosynthesis. Proteins placed by automatic annotation (unreviewed entries).

Sub-pathway: alpha-ribazole from 5,6-dimethylbenzimidazole
Step 1 of 2: nicotinate-nucleotide--dimethylbenzimidazole phosphoribosyltransferase (EC 2.4.2.21). Genes: cobT (CS078_19680, A0A3L8CFW7)
  5,6-dimethylbenzimidazole + nicotinate beta-D-ribonucleotide = alpha-ribazole 5'-phosphate + nicotinate + H(+) [RHEA:11196]
